A KEGG organism pathway
Organism: Leptonychotes weddellii (Weddell seal) (Eukaryotes > Animals > Mammals > Carnivora)
Projected from a reference pathway through KEGG orthologs, so not all of it need apply to this organism.

Reaction sequence 1:
1) [Protein]-L-serine + UDP-N-acetyl-D-galactosamine => Tn antigen. UDP-N-acetyl-D-galactosamine + [Protein]-L-serine <=> UDP + Tn antigen (R05907, EC 2.4.1.41). Catalysed by polypeptide N-acetylgalactosaminyltransferase: GALNTL6 (102727284), GALNT3 (102728430), GALNT7 (102731379), GALNT11 (102733485), GALNTL5 (102733783), GALNT14 (102735261), GALNT2 (102738436), GALNT16 (102740587), GALNT8 (102740703), GALNT6 (102744372), GALNT4 (102744479), GALNT9 (102744927), GALNT18 (102746825), GALNT13 (102747162), GALNT1 (102749189), GALNT5 (102750334), GALNT12 (102750478).
2) Tn antigen => Thomsen-Friedenreich antigen. UDP-D-galactose + Tn antigen <=> UDP + Thomsen-Friedenreich antigen (R05908, EC 2.4.1.122). Catalysed by glycoprotein-N-acetylgalactosamine 3-beta-galactosyltransferase: C1GALT1 (102738321); C1GALT1-specific chaperone 1: C1GALT1C1 (102741729), C1GALT1C1L (115936798).
3) Thomsen-Friedenreich antigen => (Gal)1 (GalNAc)1 (GlcNAc)1 (Ser/Thr)1. UDP-N-acetyl-D-glucosamine + Thomsen-Friedenreich antigen <=> UDP + G00025 (R05912, EC 2.4.1.102). Catalysed by beta-1,3-galactosyl-O-glycosyl-glycoprotein beta-1,6-N-acetylglucosaminyltransferase: GCNT1 (102747766); N-acetylglucosaminyltransferase 3, mucin type: GCNT3 (102744340); beta-1,6-N-acetylglucosaminyltransferase 4: GCNT4 (115941534).
4) From the product of step 1: Tn antigen => (GalNAc)1 (GlcNAc)1 (Ser/Thr)1. UDP-N-acetyl-D-glucosamine + Tn antigen <=> UDP + G00028 (R05909, EC 2.4.1.147). Catalysed by acetylgalactosaminyl-O-glycosyl-glycoprotein beta-1,3-N-acetylglucosaminyltransferase: B3GNT6 (102733447).
5) (GalNAc)1 (GlcNAc)1 (Ser/Thr)1 => (GalNAc)1 (GlcNAc)2 (Ser/Thr)1. UDP-N-acetyl-D-glucosamine + G00028 <=> UDP + G00029 (R05915, EC 2.4.1.148). Catalysed by N-acetylglucosaminyltransferase 3, mucin type: GCNT3.
6) From the product of step 1: Tn antigen => (GalNAc)1 (GlcNAc)1 (Ser/Thr)1. UDP-N-acetyl-D-glucosamine + Tn antigen <=> UDP + G00031 (R05910, EC 2.4.1.102). Catalysed by beta-1,3-galactosyl-O-glycosyl-glycoprotein beta-1,6-N-acetylglucosaminyltransferase: GCNT1.

Further reactions:
* Tn antigen => Sialyl-Tn antigen. CMP-N-acetylneuraminate + Tn antigen <=> CMP + Sialyl-Tn antigen (R05911, EC 2.4.3.3). Catalysed by alpha-N-acetylgalactosaminide alpha-2,6-sialyltransferase (sialyltransferase 7A): ST6GALNAC1 (102738831).
* Thomsen-Friedenreich antigen => Sialyl T antigen. CMP-N-acetylneuraminate + Thomsen-Friedenreich antigen <=> CMP + Sialyl T antigen (R05913, EC 2.4.3.4). Catalysed by beta-galactoside alpha-2,3-sialyltransferase (sialyltransferase 4A): ST3GAL1 (102747658); beta-galactoside alpha-2,3-sialyltransferase (sialyltransferase 4B): ST3GAL2 (102741038).
* Sialyl T antigen => (Gal)1 (GalNAc)1 (Neu5Ac)2 (Ser/Thr)1. CMP-N-acetylneuraminate + Sialyl T antigen <=> CMP + G00027 (R05914, EC 2.4.3.3, 2.4.3.7). Catalysed by N-acetylgalactosaminide alpha-2,6-sialyltransferase (sialyltransferase 7C): ST6GALNAC3 (102731825); N-acetylgalactosaminide alpha-2,6-sialyltransferase (sialyltransferase 7D): ST6GALNAC4 (102750473); alpha-N-acetylgalactosaminide alpha-2,6-sialyltransferase (sialyltransferase 7A): ST6GALNAC1; alpha-N-acetylgalactosaminide alpha-2,6-sialyltransferase (sialyltransferase 7B): ST6GALNAC2 (102749012).
* Thomsen-Friedenreich antigen => (Gal)1 (GalNAc)1 (Neu5Ac)1 (Ser/Thr)1. CMP-N-acetylneuraminate + Thomsen-Friedenreich antigen <=> CMP + G10794 (R12704, EC 2.4.3.3). Catalysed by alpha-N-acetylgalactosaminide alpha-2,6-sialyltransferase (sialyltransferase 7A): ST6GALNAC1; alpha-N-acetylgalactosaminide alpha-2,6-sialyltransferase (sialyltransferase 7B): ST6GALNAC2.
* Thomsen-Friedenreich antigen => (Gal)1 (GalNAc)1 (GlcNAc)1 (Ser/Thr)1. UDP-N-acetyl-D-glucosamine + Thomsen-Friedenreich antigen <=> UDP + G13153 (R12705). Catalysed by beta-1,3-N-acetylglucosaminyltransferase 3: B3GNT3 (102728088).

This pathway is Mucin type O-glycan biosynthesis - Leptonychotes weddellii (Weddell seal).
KEGG pathway lww00512
Class: Metabolism > Glycan biosynthesis and metabolism

O-glycans are a class of glycans that modify serine or threonine residues of proteins. Biosynthesis of O-glycans starts from the transfer of N-acetylgalactosamine (GalNAc) to serine or threonine. The first GalNAc may be extended with sugars including galactose, N-acetylglucosamine, fucose, or sialic acid, but not mannose, glucose, or xylose. Depending on the sugars added, there are four common O-glycan core structures, cores 1 through 4, and an additional four, cores 5 though 8. Mucins are highly O-glycosylated glycoproteins ubiquitous in mucous secretions on cell surfaces and in body fluids. Mucin O-glycans can be branched, and many sugars or groups of sugars are antigenic. Important modifications of mucin O-glycans include O-acetylation of sialic acid and O-sulfation of galactose and N-acetylglucosamine.

Modules complete in this genome:
* O-glycan biosynthesis, mucin type core (M00056)
